Pathway: Integrated stress response (ISR) signaling pathway - Pseudomonas sessilinigenes
KEGG pathway psep04156
Organism: Pseudomonas sessilinigenes (Prokaryotes > Bacteria > other Gammaproteobacteria > Pseudomonas)
The steps and any description are KEGG's general ones. This genome's genes are matched to them by orthology.
Class: Cellular Processes > Cell growth and death

## Genes
C4K39_1801: Chaperone protein HtpG [K04079]
C4K39_0834: tRNA-Met [K14230]
C4K39_1311: tRNA-Met [K14230]
C4K39_1312: tRNA-Met [K14230]
C4K39_4008: tRNA-Met [K14230]
C4K39_4467: tRNA-Met [K14230]
C4K39_0820: Chaperone protein DnaK [K04043]
C4K39_4788: Heat shock protein 60 family chaperone GroEL [K04077; EC 5.6.1.7]
C4K39_3689: Cation transport protein chaC [K07232; EC 4.3.2.7]
